One subsystem of EMBL GEMs Gynuella sunshinyii YC6258, a genome-scale metabolic model of Gynuella sunshinyii YC6258: 3 reactions and 1 gene.
The model file names no subsystems; reactions are grouped by the subsystem or pathway that their identifiers have in BiGG, VMH, KEGG or MetaCyc, so a group may be only a fragment of its pathway.

- H2O + Mannotetraose => D-Mannose + Mannotriose (beta-1,4) in the cytosol. Mannase, encoded by WP_044617815.1.
- H2O + Mannotriose (beta-1,4) => D-Mannose + Mannobiose (beta-1,4) in the cytosol. Mannase, encoded by WP_044617815.1.
- H2O + Mannobiose (beta-1,4) => 2 D-Mannose in the cytosol. Mannase, encoded by WP_044617815.1.

Subsystem: Mannan Metabolism